Organism: Fragaria vesca
Source: MapMan bin assignment (PLAZA 5.0)

Genes assigned to this bin (1):
- FvH4_3g18510

MapMan bin: Phytohormone action > brassinosteroid > perception and signal transduction > scaffold protein (TTL)
Identifier: 11.3.2.5
Parent bin: Phytohormone action > brassinosteroid > perception and signal transduction
